# Phosphotransferase system (PTS) - Pasteurella canis
KEGG pathway pcai02060
Organism: Pasteurella canis (Prokaryotes > Bacteria > other Gammaproteobacteria > Pasteurella)
Genes are placed on KEGG's reference pathway by orthology. The organism may not use every step.
Class: Environmental Information Processing > Membrane transport

Interactions and regulation (reference wiring, genes placed by orthology)
- Key: -> activation, -| inhibition, => induced expression, =| repressed expression, --- binding, -+- dissociation, ..> indirect effect, -/- lost interaction, ... state change.
- ptsI -> ptsH (phosphorylation)
- ptsH -> crr; nagE; K7G93_001446 [scrA]; the complex of murP + crr; the complex of K7G93_000991 [manZ] + K7G93_000992 [manY] + manX (phosphorylation)
- crr is linked to D-Glucose 6-phosphate (relation type not given)
- The complex of K7G93_000991 [manZ] + K7G93_000992 [manY] + manX is linked to D-Mannose 6-phosphate (relation type not given)
- nagE is linked to N-Acetyl-D-glucosamine 6-phosphate (relation type not given)
- crr is linked to Maltose 6'-phosphate/D-Glucose 6-phosphate (relation type not given)
- K7G93_001446 [scrA] is linked to Sucrose 6-phosphate (relation type not given)
- crr is linked to Arbutin 6-phosphate/Salicin 6-phosphate/6-Phospho-beta-D-glucosyl-(1,4)-D-glucose (relation type not given)
- The complex of murP + crr is linked to N-Acetylmuramic acid 6-phosphate (relation type not given)
- crr is linked to alpha,alpha'-Trehalose 6-phosphate (relation type not given)
- ptsI -> fruB/ptsH (phosphorylation)
- D-Glucose is linked to crr (relation type not given)
- D-Mannose is linked to the complex of K7G93_000991 [manZ] + K7G93_000992 [manY] + manX (relation type not given)
- fruK is linked to beta-D-Fructose 1,6-bisphosphate (relation type not given)
- N-Acetyl-D-glucosamine is linked to nagE (relation type not given)
- Maltose/D-Glucose is linked to crr (relation type not given)
- Sucrose is linked to K7G93_001446 [scrA] (relation type not given)
- Arbutin/Salicin/Cellobiose is linked to crr (relation type not given)
- Nitrogen is linked to ptsN (relation type not given)
- alpha,alpha-Trehalose is linked to crr (relation type not given)
- N-Acetylmuramate is linked to the complex of murP + crr (relation type not given)

Genes
- ptsI (K7G93_000348): phosphoenolpyruvate-protein phosphotransferase PtsI [K08483; EC 2.7.3.9]
- ptsH (K7G93_000347): phosphocarrier protein Hpr [K02784]
- crr (K7G93_000349): PTS glucose transporter subunit IIA [K02777; EC 2.7.1.-]
- nagE (K7G93_000939): N-acetylglucosamine-specific PTS transporter subunit IIBC [K02804; EC 2.7.1.193]
- K7G93_001446: sucrose-specific PTS transporter subunit IIBC [K02810; EC 2.7.1.211]
- murP (K7G93_001771): PTS N-acetylmuramic acid transporter subunit IIBC [K11192; EC 2.7.1.192]
- manX (K7G93_000993): PTS mannose transporter subunit IIAB [K02794; EC 2.7.1.191]
- K7G93_000992: PTS mannose/fructose/sorbose transporter subunit IIC [K02795]
- K7G93_000991: PTS mannose transporter subunit IID [K02796]
- fruB (K7G93_001501): fused PTS fructose transporter subunit IIA/HPr protein [K11183; EC 2.7.1.202]
- fruK (K7G93_001502): 1-phosphofructokinase [K00882; EC 2.7.1.56]
- ptsN (K7G93_001126): PTS IIA-like nitrogen regulatory protein PtsN [K02806; EC 2.7.1.-]
